Klebsiella quasipneumoniae HKUOPA4

Carbohydrate-active enzymes of this genome, by CAZy family (locus or protein name [GenBank protein]).
Taxonomy ID: 1463165
Lineage: cellular organisms; Bacteria; Pseudomonadati; Pseudomonadota; Gammaproteobacteria; Enterobacterales; Enterobacteriaceae; Klebsiella; Klebsiella pneumoniae complex
Glycoside Hydrolases (GH) in 62 proteins; GlycosylTransferases (GT) in 42 proteins; Polysaccharide Lyases (PL) in 1 proteins; Carbohydrate Esterases (CE) in 5 proteins; Carbohydrate-Binding Modules (CBM) in 12 proteins

GH1
  AWV58_14930 [ASR22041.1]
  AWV58_14845 [ASR22024.1]
  AWV58_15775 [ASR22201.1]
  AWV58_03405 [ASR19923.1]
  AWV58_13515 [ASR21781.1]
  AWV58_16200 [ASR22282.1]
  AWV58_09035 [ASR20966.1]
  AWV58_12285 [ASR21553.1]
  AWV58_09640 [ASR21072.1]
GH2
  AWV58_05915 [ASR20387.1]
  AWV58_07350 (LacZ) [ASR20651.1]
GH3
  AWV58_12245 [ASR21546.1]
  AWV58_04710 [ASR20170.1]
  AWV58_14340 [ASR21933.1]
GH4
  AWV58_19930 [ASR22975.1]
  AWV58_19570 [ASR22909.1]
  AWV58_22020 [ASR23346.1]
  AWV58_05470 [ASR20307.1]
  AWV58_07720 [ASR20720.1]
GH5+CBM35
  AWV58_14935 [ASR22042.1]
GH8
  AWV58_18885 [ASR22783.1]
  AWV58_18925 [ASR22790.1]
GH13
  AWV58_11530 [ASR21418.1]
  AWV58_08415 [ASR20847.1]
  AWV58_19160 (MalS) [ASR22832.1]
  AWV58_22750 [ASR23472.1]
GH18
  AWV58_05250 [ASR20265.1]
GH23
  AWV58_10900 (EmtA) [ASR21303.1]
  AWV58_13780 [ASR21833.1]
  AWV58_23720 [ASR24055.1]
  AWV58_21710 [ASR23290.1]
  AWV58_16560 (MltC) [ASR22353.1]
GH23+CBM50+CBM50
  AWV58_00030 (MltD) [ASR19304.1]
GH31
  AWV58_03430 [ASR19928.1]
  AWV58_19580 [ASR22911.1]
GH32
  AWV58_01595 [ASR19594.1]
  AWV58_15835 [ASR22213.1]
GH36
  AWV58_20480 [ASR23077.1]
GH37
  AWV58_10880 (TreA) [ASR21299.1]
  AWV58_18815 (TreF) [ASR22769.1]
GH42
  AWV58_22570 [ASR23439.1]
  AWV58_01170 [ASR19514.1]
GH43
  AWV58_24305 [ASR23755.1]
GH43+CBM91
  AWV58_22985 [ASR23514.1]
  AWV58_16655 [ASR22368.1]
GH53
  AWV58_01165 [ASR19513.1]
GH77
  AWV58_18400 (MalQ) [ASR22692.1]
GH78
  AWV58_08670 [ASR20895.1]
GH102
  AWV58_15410 (MltA) [ASR22132.1]
GH103
  AWV58_14725 [ASR22000.1]
GH104
  AWV58_06235 [ASR20444.1]
GH105
  AWV58_11370 [ASR21391.1]
GH127
  AWV58_19185 [ASR22837.1]
GH186
  AWV58_04500 (MdoG) [ASR20129.1]
  AWV58_08955 (MdoD) [ASR20951.1]
GHnc
  AWV58_19155 [ASR22831.1]
  AWV58_04665 [ASR20161.1]
GT2
  AWV58_18945 [ASR22793.1]
  AWV58_05945 [ASR20393.1]
  AWV58_11930 [ASR21490.1]
  AWV58_11920 [ASR21488.1]
  AWV58_19300 [ASR22860.1]
  AWV58_19365 [ASR22873.1]
  AWV58_04505 [ASR20130.1]
  AWV58_22080 [ASR23354.1]
  AWV58_18895 (BcsA) [ASR22784.1]
  AWV58_19375 [ASR22875.1]
  AWV58_18700 [ASR22748.1]
GT4
  AWV58_19360 [ASR22872.1]
  AWV58_19355 [ASR22871.1]
  AWV58_11925 (fragment) [ASR21489.1]
GT5
  AWV58_18440 (GlgA) [ASR22700.1]
GT9
  AWV58_19320 [ASR22864.1]
  AWV58_19325 [ASR22865.1]
  AWV58_19350 [ASR22870.1]
  AWV58_05095 [ASR20238.1]
  AWV58_19340 [ASR22868.1]
GT19
  AWV58_24740 (LpxB) [ASR23833.1]
GT20
  AWV58_11385 [ASR21394.1]
GT26
  AWV58_20935 [ASR23158.1]
GT28
  AWV58_24200 (MurG) [ASR23734.1]
GT30
  AWV58_19370 [ASR22874.1]
GT35
  AWV58_04165 [ASR20066.1]
  AWV58_18405 [ASR22693.1]
  AWV58_18435 [ASR22699.1]
GT51
  AWV58_17555 (MtgA) [ASR22536.1]
  AWV58_18300 (MrcA) [ASR22674.1]
  AWV58_24585 (MrcB) [ASR23805.1]
  AWV58_13630 [ASR21804.1]
GT56
  AWV58_20925 [ASR23156.1]
GT73
  AWV58_19330 [ASR22866.1]
GT83
  AWV58_18685 (ArnT) [ASR22745.1]
GT99+GT102+GT103
  AWV58_11860 [ASR21476.1]
GT119
  AWV58_24195 [ASR23733.1]
  AWV58_02460 [ASR19762.1]
GT120
  AWV58_20930 [ASR23157.1]
GT121
  AWV58_19335 [ASR22867.1]
PL22
  AWV58_15865 [ASR22219.1]
CE4
  AWV58_08160 [ASR20799.1]
CE4+GH153
  AWV58_22085 (PgaB) [ASR24039.1]
CE8
  AWV58_03100 [ASR19865.1]
CE9
  AWV58_02620 (NagA) [ASR19785.1]
CE11
  AWV58_24230 (LpxC) [ASR23740.1]
CBM34+GH13
  AWV58_00715 [ASR19428.1]
CBM41+CBM48+GH13
  AWV58_24565 [ASR23802.1]
CBM48+GH13
  AWV58_18455 [ASR22703.1]
  AWV58_18450 [ASR22702.1]
CBM50
  AWV58_15090 (NlpD) [ASR22071.1]
  AWV58_16130 [ASR22268.1]
  AWV58_11280 [ASR21374.1]